# Toll-like receptor signaling pathway - Enoplosus armatus (old wife)
KEGG pathway earm04620
Organism: Enoplosus armatus (old wife) (Eukaryotes > Animals > Fishes > other Teleostei)
Genes are placed on KEGG's reference pathway by orthology. The organism may not use every step.
Only part of this genome's gene assignments is listed here.
Class: Organismal Systems > Immune system

Interactions and regulation (reference wiring, genes placed by orthology)
- Key: -> activation, -| inhibition, => induced expression, =| repressed expression, --- binding, -+- dissociation, ..> indirect effect, -/- lost interaction, ... state change.
- rac1b/rac1a -> pik3cb group (pik3cb, pik3ca, pik3cd, pik3r3b, pik3r2, pik3r1, 139296631 [PIK3CA_B_D], 139305588 [PIK3CA_B_D], 139283885 [PIK3R1_2_3], 139287461 [PIK3R1_2_3], 139296113 [PIK3R1_2_3])
- pik3cb group -> akt2 group (akt2, akt3b, akt3a, akt1, 139295715 [AKT]) (indirect effect)
- akt2 group -> nfkb1/rela (indirect effect)
- nfkb1/rela => tnfa; 139283671 [IL1B]; 139299235 [IL6]; il12a group (il12a, il12b2, il12ba, il12bb, 139296384 [IL12A]); cxcl19/139290768 [IL8]; 139302615 [CCL3]
- myd88 -> fadd; the complex of irak1 + irak4
- fadd -> casp10/casp8/139296093 [CASP8]
- the complex of irak1 + irak4 -> traf6
- traf6 -> map3k7/139298179 [MAP3K7]; irf5
- map3k7/139298179 [MAP3K7] -> ikbkb; map2k6/139299794 [MAP2K6]; map2k4a/map2k4b/map2k7 (phosphorylation)
- ikbkb phosphorylates nfkbiab/nfkbiaa
- nfkbiab/nfkbiaa -| nfkb1/rela
- map2k4a/map2k4b/map2k7 phosphorylates mapk9 group (mapk9, mapk8a, mapk10, mapk8b)
- mapk9 group phosphorylates fosaa group (fosaa, fosab, jun, june, 139302519 [FOS], 139296508 [JUN])
- fosaa group => tnfa; 139283671 [IL1B]; 139299235 [IL6]; il12a group; cxcl19/139290768 [IL8]; 139302615 [CCL3]
- map2k6/139299794 [MAP2K6] phosphorylates mapk14b group (mapk14b, mapk12a, mapk14a, mapk13, mapk12b, mapk11, 139288610 [P38])
- mapk14b group -> fosaa group
- irf5 => tnfa; 139283671 [IL1B]; 139299235 [IL6]; il12a group; cxcl19/139290768 [IL8]; 139302615 [CCL3]
- the complex of myd88 + tirap -> traf6
- tab1 --- tab2; map3k7/139298179 [MAP3K7]
- the complex of ikbkb + 139293887 [IKBKA] + ikbkg -> nfkb1
- ripk1l -| traf6
- map2k1/map2k2a/map2k2b phosphorylates mapk1/mapk3
- mapk1/mapk3 -> fosaa group
- tlr3 -> ticam1
- ticam1 -> the complex of traf6 + ripk1l
- the complex of traf6 + ripk1l -> map3k7/139298179 [MAP3K7]
- tlr9/tlr7/139292044 [TLR8] --- myd88
- myd88 -> irak1
- irak4 --- traf6
- irak4 -> irak1 (phosphorylation)
- irak1 -> irf7 (phosphorylation)
- traf6 -> irf7 (phosphorylation)
- tbk1 -> irf7; irf3 (phosphorylation)
- irf3 => cd40/139289803 [TNFRSF5]; 139285738 [CD86]; 139284646 [CXCL10]; 139294323 [CXCL9]
- 139293887 [IKBKA] phosphorylates irf7
- 139292256 [IFNAR2] -> jak1; tyk2
- tyk2 -> the complex of stat2 + stat1a/139292078 [STAT1]
- the complex of stat2 + stat1a/139292078 [STAT1] => 139284646 [CXCL10]
- jak1 -> the complex of stat2 + stat1a/139292078 [STAT1]
- stat1a/139292078 [STAT1] => 139294323 [CXCL9]

Genes
- pik3cb (139285900): phosphatidylinositol-4,5-bisphosphate 3-kinase catalytic subunit alpha/beta/delta [K00922; EC 2.7.1.153]
- pik3ca (139287315): phosphatidylinositol-4,5-bisphosphate 3-kinase catalytic subunit alpha/beta/delta [K00922; EC 2.7.1.153]
- pik3cd (139288437): phosphatidylinositol-4,5-bisphosphate 3-kinase catalytic subunit alpha/beta/delta [K00922; EC 2.7.1.153]
- 139296631: phosphatidylinositol-4,5-bisphosphate 3-kinase catalytic subunit alpha/beta/delta [K00922; EC 2.7.1.153]
- 139305588: phosphatidylinositol-4,5-bisphosphate 3-kinase catalytic subunit alpha/beta/delta [K00922; EC 2.7.1.153]
- ctsk (139290672): cathepsin K [K01371; EC 3.4.22.38]
- ctss1 (139298673): cathepsin K [K01371; EC 3.4.22.38]
- fadd (139283999): FAS-associated death domain protein [K02373]
- nfkb1 (139291013): nuclear factor NF-kappa-B p105 subunit [K02580]
- 139283885: phosphoinositide-3-kinase regulatory subunit alpha/beta/delta [K02649]
- pik3r3b (139287330): phosphoinositide-3-kinase regulatory subunit alpha/beta/delta [K02649]
- 139287461: phosphoinositide-3-kinase regulatory subunit alpha/beta/delta [K02649]
- pik3r2 (139295979): phosphoinositide-3-kinase regulatory subunit alpha/beta/delta [K02649]
- 139296113: phosphoinositide-3-kinase regulatory subunit alpha/beta/delta [K02649]
- pik3r1 (139300889): phosphoinositide-3-kinase regulatory subunit alpha/beta/delta [K02649]
- ripk1l (139296502): receptor-interacting serine/threonine-protein kinase 1 [K02861; EC 2.7.11.1]
- tnfa (139298846): tumor necrosis factor superfamily, member 2 [K03156]
- cd40 (139288971): tumor necrosis factor receptor superfamily member 5 [K03160]
- 139289803: tumor necrosis factor receptor superfamily member 5 [K03160]
- traf6 (139282946): TNF receptor-associated factor 6 [K03175; EC 2.3.2.27]
- map2k1 (139286398): mitogen-activated protein kinase kinase 1 [K04368; EC 2.7.12.2]
- map2k2a (139287301): mitogen-activated protein kinase kinase 2 [K04369; EC 2.7.12.2]
- map2k2b (139296095): mitogen-activated protein kinase kinase 2 [K04369; EC 2.7.12.2]
- mapk1 (139284500): mitogen-activated protein kinase 1/3 [K04371; EC 2.7.11.24]
- mapk3 (139300817): mitogen-activated protein kinase 1/3 [K04371; EC 2.7.11.24]
- fosaa (139297661): proto-oncogene protein c-fos [K04379]
- fosab (139301920): proto-oncogene protein c-fos [K04379]
- 139302519: proto-oncogene protein c-fos [K04379]
- rac1b (139300234): Ras-related C3 botulinum toxin substrate 1 [K04392]
- rac1a (139303337): Ras-related C3 botulinum toxin substrate 1 [K04392]
- casp10 (139292043): caspase 8 [K04398; EC 3.4.22.61]
- casp8 (139296092): caspase 8 [K04398; EC 3.4.22.61]
- 139296093: caspase 8 [K04398; EC 3.4.22.61]
- tab1 (139295644): TAK1-binding protein 1 [K04403]
- tab2 (139302271): TAK1-binding protein 2 [K04404]
- 139298179: mitogen-activated protein kinase kinase kinase 7 [K04427; EC 2.7.11.25]
- map3k7 (139302669): mitogen-activated protein kinase kinase kinase 7 [K04427; EC 2.7.11.25]
- map2k4a (139300816): mitogen-activated protein kinase kinase 4 [K04430; EC 2.7.12.2]
- map2k4b (139302908): mitogen-activated protein kinase kinase 4 [K04430; EC 2.7.12.2]
- map2k7 (139294678): mitogen-activated protein kinase kinase 7 [K04431; EC 2.7.12.2]
- 139299794: mitogen-activated protein kinase kinase 6 [K04433; EC 2.7.12.2]
- map2k6 (139303009): mitogen-activated protein kinase kinase 6 [K04433; EC 2.7.12.2]
- mapk9 (139291064): mitogen-activated protein kinase 8/9/10 (c-Jun N-terminal kinase) [K04440; EC 2.7.11.24]
- mapk8a (139294113): mitogen-activated protein kinase 8/9/10 (c-Jun N-terminal kinase) [K04440; EC 2.7.11.24]
- mapk10 (139301007): mitogen-activated protein kinase 8/9/10 (c-Jun N-terminal kinase) [K04440; EC 2.7.11.24]
- mapk8b (139303017): mitogen-activated protein kinase 8/9/10 (c-Jun N-terminal kinase) [K04440; EC 2.7.11.24]
- mapk14b (139282793): p38 MAP kinase [K04441; EC 2.7.11.24]
- mapk12a (139287062): p38 MAP kinase [K04441; EC 2.7.11.24]
- 139288610: p38 MAP kinase [K04441; EC 2.7.11.24]
- mapk14a (139288858): p38 MAP kinase [K04441; EC 2.7.11.24]
- mapk13 (139289009): p38 MAP kinase [K04441; EC 2.7.11.24]
- mapk12b (139304797): p38 MAP kinase [K04441; EC 2.7.11.24]
- mapk11 (139304798): p38 MAP kinase [K04441; EC 2.7.11.24]
- jun (139287501): transcription factor AP-1 [K04448]
- 139296508: transcription factor AP-1 [K04448]
- june (139301488): transcription factor AP-1 [K04448]
- akt2 (139285647): RAC serine/threonine-protein kinase [K04456; EC 2.7.11.1]
- akt3b (139290250): RAC serine/threonine-protein kinase [K04456; EC 2.7.11.1]
- akt3a (139294334): RAC serine/threonine-protein kinase [K04456; EC 2.7.11.1]
- 139295715: RAC serine/threonine-protein kinase [K04456; EC 2.7.11.1]
- akt1 (139297832): RAC serine/threonine-protein kinase [K04456; EC 2.7.11.1]
- 139293887: inhibitor of nuclear factor kappa-B kinase subunit alpha-like [K04467; EC 2.7.11.10]
- 139283671: interleukin 1 beta [K04519]
- myd88 (139304036): myeloid differentiation primary response protein MyD88 [K04729]
- irak1 (139288606): interleukin-1 receptor-associated kinase 1 [K04730; EC 2.7.11.1]
- irak4 (139286087): interleukin-1 receptor-associated kinase 4 [K04733; EC 2.7.11.1]
- nfkbiab (139297369): NF-kappa-B inhibitor alpha [K04734]
- nfkbiaa (139302027): NF-kappa-B inhibitor alpha [K04734]
- rela (139305621): transcription factor p65 [K04735]
- 139292256: interferon receptor 2 [K05131]
- tlr1 (139290933): toll-like receptor 1 [K05398]
- bpifcl (139288908): lipopolysaccharide-binding protein [K05399]
- tlr3 (139291469): toll-like receptor 3 [K05401]
- tollip (139288064): toll-interacting protein [K05402]
- tirap (139285498): toll-interleukin 1 receptor (TIR) domain-containing adaptor protein [K05403]
- tlr9 (139289540): toll-like receptor 7 [K05404]
- tlr7 (139291980): toll-like receptor 7 [K05404]
- 139299235: interleukin 6 [K05405]
- il12a (139285872): interleukin 12A [K05406]
- 139296384: interleukin 12A [K05406]
- 139302615: C-C motif chemokine 4-like [K05408]
- tbk1 (139304745): TANK-binding kinase 1 [K05410; EC 2.7.11.10]
- irf3 (139303020): interferon regulatory factor 3 [K05411]
- 139285738: CD86 antigen [K05413]
- 139294323: C-X-C motif chemokine 9 [K05416]
- il12b2 (139284327): interleukin 12B [K05425]
- il12ba (139291361): interleukin 12B [K05425]
- il12bb (139295652): interleukin 12B [K05425]
- ticam1 (139296479): toll-like receptor adapter molecule 1 [K05842]
- ikbkb (139284470): inhibitor of nuclear factor kappa-B kinase subunit beta [K07209; EC 2.7.11.10]
- ikbkg (139288977): inhibitor of nuclear factor kappa-B kinase subunit gamma [K07210]
- irf5 (139304782): interferon regulatory factor 5 [K09446]
- irf7 (139286072): interferon regulatory factor 7 [K09447]
- 139290768: interleukin 8 [K10030]
- cxcl19 (139306145): interleukin 8 [K10030]
- 139305108: toll-like receptor 6 [K10169]
- 139292044: toll-like receptor 8 [K10170]
- jak1 (139288154): Janus kinase 1 [K11217; EC 2.7.10.2]
- tyk2 (139300833): non-receptor tyrosine-protein kinase TYK2 [K11219; EC 2.7.10.2]
- 139292078: signal transducer and activator of transcription 1 [K11220]
- stat1a (139306643): signal transducer and activator of transcription 1 [K11220]
- stat2 (139282462): signal transducer and activator of transcription 2 [K11221]
- 139284646: C-X-C motif chemokine 10 [K12671]
